Protein export - Proteus columbae
KEGG pathway pcol03060
Organism: Proteus columbae (Prokaryotes > Bacteria > Enterobacteria > Proteus)
Derived from the reference map by orthology, which does not show that the pathway is active here.
Only part of this genome's gene assignments is listed here.
Class: Genetic Information Processing > Folding, sorting and degradation

## Genes
- ffs (F1325_03565): signal recognition particle 4.5S RNA [K01983]
- secA (F1325_13690): preprotein translocase subunit SecA [K03070; EC 7.4.2.8]
- secB (F1325_00250): protein-export chaperone SecB [K03071]
- secD (F1325_03310): protein translocase subunit SecD [K03072]
- secE (F1325_17480): preprotein translocase subunit SecE [K03073]
- secF (F1325_03315): protein translocase subunit SecF [K03074]
- secG (F1325_01455): preprotein translocase subunit SecG [K03075]
- secY (F1325_00740): preprotein translocase subunit SecY [K03076]
- lepB (F1325_13105): signal peptidase I [K03100; EC 3.4.21.89]
- F1325_03045: lipoprotein signal peptidase [K03101; EC 3.4.23.36]
- F1325_04680: signal recognition particle protein [K03106; EC 3.6.5.4]
- ftsY (F1325_02365): signal recognition particle-docking protein FtsY [K03110]
- tatA (F1325_02015): twin-arginine translocase TatA/TatE family subunit [K03116]
- tatB (F1325_02020): Sec-independent protein translocase subunit TatB [K03117]
- tatC (F1325_02025): Sec-independent protein translocase subunit TatC [K03118]
- yajC (F1325_03305): preprotein translocase subunit YajC [K03210]
- yidC (F1325_19170): membrane protein insertase YidC [K03217]
- secM (F1325_13695): secA regulator SecM [K13301]
